Pathway: Novobiocin biosynthesis - Actinoalloteichus hymeniacidonis
KEGG pathway ahm00401
Organism: Actinoalloteichus hymeniacidonis (Prokaryotes > Bacteria > Actinomycetota > Actinoalloteichus)
The steps and any description are KEGG's general ones. This genome's genes are matched to them by orthology.
Class: Metabolism > Biosynthesis of other secondary metabolites

Reactions
  L-Tyrosine <=> 3-(4-Hydroxyphenyl)pyruvate. L-Tyrosine + 2-Oxoglutarate <=> 3-(4-Hydroxyphenyl)pyruvate + L-Glutamate (R00734, EC 2.6.1.1, 2.6.1.9). Catalysed by aspartate aminotransferase: TL08_02865; histidinol-phosphate aminotransferase: TL08_00775, TL08_09685, TL08_22095.
  Prephenate => 3-(4-Hydroxyphenyl)pyruvate. Prephenate + NAD+ <=> 3-(4-Hydroxyphenyl)pyruvate + CO2 + NADH + H+ (R01728, EC 1.3.1.12). Catalysed by prephenate dehydrogenase: TL08_00825.
